DTDP-L-rhamnose biosynthesis in Streptomyces chattanoogensis

Class: Carbohydrate biosynthesis. Proteins placed by automatic annotation (unreviewed entries).

Member: dTDP-4-dehydrorhamnose 3,5-epimerase (EC 5.1.3.13). Genes: ADL29_23855 (A0A0N0GY44), ADL29_17460 (A0A0N0GZT3)
  dTDP-4-dehydro-6-deoxy-alpha-D-glucose = dTDP-4-dehydro-beta-L-rhamnose [RHEA:16969]
Other members. Genes: ADL29_17465 (A0A0N0GZV1)
